Riboflavin biosynthesis in Brevibacterium picturae

Class: Cofactor biosynthesis. Proteins placed by automatic annotation (unreviewed entries).

Sub-pathway: 2-hydroxy-3-oxobutyl phosphate from D-ribulose 5-phosphate
Step 1 of 1: 3,4-dihydroxy-2-butanone-4-phosphate synthase (EC 4.1.99.12); GTP cyclohydrolase II (EC 3.5.4.25). Genes: ribA (SAMN04489751_2394, A0A1H1TK05)
  D-ribulose 5-phosphate = (2S)-2-hydroxy-3-oxobutyl phosphate + formate + H(+) [RHEA:18457]
  GTP + 4 H2O = 2,5-diamino-6-hydroxy-4-(5-phosphoribosylamino)-pyrimidine + formate + 2 phosphate + 3 H(+) [RHEA:23704]

Sub-pathway: 5-amino-6-(D-ribitylamino)uracil from GTP
Step 1 of 4: GTP cyclohydrolase II (EC 3.5.4.25). Genes: ribA (SAMN04489751_0370, A0A1H1LRE3)
  GTP + 4 H2O = 2,5-diamino-6-hydroxy-4-(5-phosphoribosylamino)-pyrimidine + formate + 2 phosphate + 3 H(+) [RHEA:23704]
Step 2 of 4: diaminohydroxyphosphoribosylaminopyrimidine deaminase (EC 3.5.4.26); 5-amino-6-(5-phosphoribosylamino)uracil reductase (EC 1.1.1.193). Genes: SAMN04489751_2396 (A0A1H1TMC6)
  2,5-diamino-6-hydroxy-4-(5-phosphoribosylamino)-pyrimidine + H2O + H(+) = 5-amino-6-(5-phospho-D-ribosylamino)uracil + NH4(+) [RHEA:21868]
  5-amino-6-(5-phospho-D-ribitylamino)uracil + NADP(+) = 5-amino-6-(5-phospho-D-ribosylamino)uracil + NADPH + H(+) [RHEA:17845]

Sub-pathway: riboflavin from 2-hydroxy-3-oxobutyl phosphate and 5-amino-6-(D-ribitylamino)uracil
Step 1 of 2: 6,7-dimethyl-8-ribityllumazine synthase (EC 2.5.1.78). Genes: ribH (SAMN04489751_2393, A0A1H1TLY5)
  (2S)-2-hydroxy-3-oxobutyl phosphate + 5-amino-6-(D-ribitylamino)uracil = 6,7-dimethyl-8-(1-D-ribityl)lumazine + phosphate + 2 H2O + H(+) [RHEA:26152]
